Nucleotide Metabolism in Mycoplasma alligatoris A21JP2
Subsystem of EMBL GEMs Mycoplasma alligatoris A21JP2, a genome-scale metabolic model of Mycoplasma alligatoris A21JP2. It holds 3 reactions and 2 genes.
The model file names no subsystems; reactions are grouped by the subsystem or pathway that their identifiers have in BiGG, VMH, KEGG or MetaCyc, so a group may be only a fragment of its pathway.

1. Adenylate kinase (Inorganic triphosphate), EC 2.7.4.3
   AMP + Inorganic triphosphate <-> ADP + Diphosphate  (cytosol)
   Genes: WP_005683955.1

2. CTP synthase  NH3, EC 6.3.4.2
   ATP + Ammonium + UTP -> ADP + CTP + 2 H+ + Phosphate  (cytosol)
   Genes: WP_005683832.1

3. 5-Methylcytosine aminohydrolase, EC 3.5.4.1
   H+ + H2O + 5-Methylcytosine <-> Ammonium + Thymine  (cytosol)

Genes: WP_005683955.1, WP_005683832.1